UDP-N-acetyl-alpha-D-glucosamine biosynthesis in Leucobacter triazinivorans

Class: Nucleotide-sugar biosynthesis. Proteins placed by automatic annotation (unreviewed entries).

Sub-pathway: UDP-N-acetyl-alpha-D-glucosamine from N-acetyl-alpha-D-glucosamine 1-phosphate
Step 1 of 1: UDP-N-acetylglucosamine diphosphorylase (EC 2.7.7.23); glucosamine-1-phosphate N-acetyltransferase (EC 2.3.1.157). Genes: glmU (EVS81_13505, A0A4P6KH90)
  N-acetyl-alpha-D-glucosamine 1-phosphate + UTP + H(+) = UDP-N-acetyl-alpha-D-glucosamine + diphosphate [RHEA:13509]
  alpha-D-glucosamine 1-phosphate + acetyl-CoA = N-acetyl-alpha-D-glucosamine 1-phosphate + CoA + H(+) [RHEA:13725]
